FAD biosynthesis in Klenkia soli

Class: Cofactor biosynthesis. Proteins placed by automatic annotation (unreviewed entries).

Sub-pathway: FAD from FMN
Step 1 of 1: FAD synthase (EC 2.7.7.2). Genes: SAMN05660199_01090 (A0A1H0G006)
  FMN + ATP + H(+) = FAD + diphosphate [RHEA:17237]
Step 1 of 1: FAD synthase (EC 2.7.7.2); riboflavin kinase (EC 2.7.1.26). Genes: SAMN05660199_01708 (A0A1H0I827)
  FMN + ATP + H(+) = FAD + diphosphate [RHEA:17237]
  riboflavin + ATP = FMN + ADP + H(+) [RHEA:14357]
